A KEGG organism pathway
Organism: Lucilia cuprina (Australian sheep blowfly) (Eukaryotes > Animals > Insects > Diptera)
Derived from the reference map by orthology, which does not show that the pathway is active here.
Only part of this genome's gene assignments is listed here.

## Reactions
  1D-myo-Inositol 3-phosphate => myo-Inositol. 1D-myo-Inositol 3-phosphate + H2O <=> myo-Inositol + Orthophosphate (R01187, EC 3.1.3.25). Catalysed by myo-inositol-1(or 4)-monophosphatase: 111677080, 111685036, 111689857.
  myo-Inositol + CDP-diacylglycerol => 1-Phosphatidyl-D-myo-inositol. CDP-diacylglycerol + myo-Inositol <=> CMP + 1-Phosphatidyl-D-myo-inositol (R01802, EC 2.7.8.11). Catalysed by CDP-diacylglycerol--inositol 3-phosphatidyltransferase: Pis (111680753).
  1-Phosphatidyl-D-myo-inositol => 1,2-Diacyl-sn-glycerol + Inositol 1-phosphate. 1-Phosphatidyl-D-myo-inositol + H2O <=> Inositol 1-phosphate + 1,2-Diacyl-sn-glycerol (R03332, EC 3.1.4.11). Catalysed by phosphatidylinositol phospholipase C, gamma-1: sl (111684567); phosphatidylinositol phospholipase C, beta: norpA (111675962), Plc21C (111683721).
  Inositol 1-phosphate => myo-Inositol. Inositol 1-phosphate + H2O <=> myo-Inositol + Orthophosphate (R01185, EC 3.1.3.25). Catalysed by myo-inositol-1(or 4)-monophosphatase: 111677080, 111685036, 111689857.
  1,2-Diacyl-sn-glycerol => Phosphatidate. ATP + 1,2-Diacyl-sn-glycerol <=> ADP + Phosphatidate (R02240, EC 2.7.1.107). Catalysed by diacylglycerol kinase (ATP): 111675522, 111678277, Dgk (111687262), rdgA (111687405), Dgkepsilon (111689265).
  Phosphatidate => CDP-diacylglycerol. CTP + Phosphatidate <=> Diphosphate + CDP-diacylglycerol (R01799, EC 2.7.7.41). Catalysed by phosphatidate cytidylyltransferase: Cds (111676884).
  1-Phosphatidyl-D-myo-inositol => 1-Phosphatidyl-1D-myo-inositol 4-phosphate. ATP + 1-Phosphatidyl-D-myo-inositol <=> ADP + 1-Phosphatidyl-1D-myo-inositol 4-phosphate (R03361, EC 2.7.1.67). Catalysed by phosphatidylinositol 4-kinase A: Pi4KIIIalpha (111682271); phosphatidylinositol 4-kinase type 2: 111678237; phosphatidylinositol 4-kinase B: fwd (111686482).
  1-Phosphatidyl-1D-myo-inositol 4-phosphate => 1-Phosphatidyl-D-myo-inositol 4,5-bisphosphate. ATP + 1-Phosphatidyl-1D-myo-inositol 4-phosphate <=> ADP + 1-Phosphatidyl-D-myo-inositol 4,5-bisphosphate (R03469, EC 2.7.1.68). Catalysed by 1-phosphatidylinositol-4-phosphate 5-kinase: PIP5K59B (111678534), sktl (111690186).
  1-Phosphatidyl-D-myo-inositol 4,5-bisphosphate => D-myo-Inositol 1,4,5-trisphosphate + 1,2-Diacyl-sn-glycerol. 1-Phosphatidyl-D-myo-inositol 4,5-bisphosphate + H2O <=> D-myo-Inositol 1,4,5-trisphosphate + 1,2-Diacyl-sn-glycerol (R03435, EC 3.1.4.11). Catalysed by phosphatidylinositol phospholipase C, gamma-1: sl; phosphatidylinositol phospholipase C, beta: norpA, Plc21C.
  D-myo-Inositol 1,4,5-trisphosphate => 1D-myo-Inositol 1,4-bisphosphate. D-myo-Inositol 1,4,5-trisphosphate + H2O <=> 1D-myo-Inositol 1,4-bisphosphate + Orthophosphate (R03394, EC 3.1.3.56). Catalysed by inositol polyphosphate 5-phosphatase INPP5A: 5PtaseI (111684065).
  1D-myo-Inositol 1,4-bisphosphate => myo-Inositol 4-phosphate. 1D-myo-Inositol 1,3,4-trisphosphate + H2O <=> D-myo-Inositol 3,4-bisphosphate + Orthophosphate (R03427, EC 3.1.3.57). Catalysed by inositol polyphosphate 1-phosphatase: Ipp (111684799).
  myo-Inositol 4-phosphate => myo-Inositol. myo-Inositol 4-phosphate + H2O <=> myo-Inositol + Orthophosphate (R01186, EC 3.1.3.25). Catalysed by myo-inositol-1(or 4)-monophosphatase: 111677080, 111685036, 111689857.
  D-myo-Inositol 1,4,5-trisphosphate => 1D-myo-Inositol 1,3,4,5-tetrakisphosphate. ATP + D-myo-Inositol 1,4,5-trisphosphate <=> ADP + 1D-myo-Inositol 1,3,4,5-tetrakisphosphate (R03433, EC 2.7.1.127). Catalysed by 1D-myo-inositol-triphosphate 3-kinase: IP3K1 (111682489), 111684745.
  1D-myo-Inositol 1,3,4,5-tetrakisphosphate => 1D-myo-Inositol 1,3,4-trisphosphate. 1D-myo-Inositol 1,3,4,5-tetrakisphosphate + H2O <=> 1D-myo-Inositol 1,3,4-trisphosphate + Orthophosphate (R03430, EC 3.1.3.56). Catalysed by inositol polyphosphate 5-phosphatase INPP5A: 5PtaseI.
  1D-myo-Inositol 1,3,4-trisphosphate => D-myo-Inositol 3,4-bisphosphate. 1D-myo-Inositol 1,4-bisphosphate + H2O <=> myo-Inositol 4-phosphate + Orthophosphate (R03393, EC 3.1.3.57). Catalysed by inositol polyphosphate 1-phosphatase: Ipp.
  1D-myo-Inositol 1,3,4,6-tetrakisphosphate => 1D-myo-Inositol 1,3,4,5,6-pentakisphosphate. ATP + 1D-myo-Inositol 1,3,4,6-tetrakisphosphate <=> ADP + 1D-myo-Inositol 1,3,4,5,6-pentakisphosphate (R03478, EC 2.7.1.140). Catalysed by inositol-polyphosphate multikinase: Ipk2 (111680509).
  1D-myo-Inositol 1,3,4,5,6-pentakisphosphate => Phytic acid. Phytic acid + ADP <=> 1D-myo-Inositol 1,3,4,5,6-pentakisphosphate + ATP (R05202, EC 2.7.1.158). Catalysed by inositol-pentakisphosphate 2-kinase: Ipk1 (111690175).
  Phytic acid => 1-Diphosinositol pentakisphosphate. ATP + Phytic acid <=> ADP + 1-Diphosinositol pentakisphosphate (R05799, EC 2.7.4.24). Catalysed by inositol-hexakisphosphate/diphosphoinositol-pentakisphosphate 1-kinase: l(1)G0196 (111683286).
  1-Diphosinositol pentakisphosphate => 1D-myo-Inositol 1,5-bis(diphosphate) 2,3,4,6-tetrakisphosphate. ATP + 1-Diphosinositol pentakisphosphate <=> ADP + 1D-myo-Inositol 1,5-bis(diphosphate) 2,3,4,6-tetrakisphosphate (R10548, EC 2.7.4.21). Catalysed by inositol-hexakisphosphate 5-kinase: Ip6k (111684638).
  Phytic acid => 5-PP-InsP5. ATP + Phytic acid <=> ADP + 5-PP-InsP5 (R09087, EC 2.7.4.21). Catalysed by inositol-hexakisphosphate 5-kinase: Ip6k.
  5-PP-InsP5 => 1D-myo-Inositol 1,5-bis(diphosphate) 2,3,4,6-tetrakisphosphate. ATP + 5-PP-InsP5 <=> ADP + 1D-myo-Inositol 1,5-bis(diphosphate) 2,3,4,6-tetrakisphosphate (R08964, EC 2.7.4.24). Catalysed by inositol-hexakisphosphate/diphosphoinositol-pentakisphosphate 1-kinase: l(1)G0196.
  1D-myo-Inositol 1,3,4-trisphosphate => D-myo-Inositol 1,3-bisphosphate. 1D-myo-Inositol 1,3,4-trisphosphate + H2O <=> D-myo-Inositol 1,3-bisphosphate + Orthophosphate (R10950, EC 3.1.3.66). Catalysed by inositol polyphosphate-4-phosphatase: 111678913.
  1D-myo-Inositol 1,3,4,5-tetrakisphosphate => 1D-myo-Inositol 1,3,4,5,6-pentakisphosphate. ATP + 1D-myo-Inositol 1,3,4,5-tetrakisphosphate <=> ADP + 1D-myo-Inositol 1,3,4,5,6-pentakisphosphate (R10953, EC 2.7.1.151). Catalysed by inositol-polyphosphate multikinase: Ipk2.
  D-myo-Inositol 1,4,5-trisphosphate => 1D-myo-Inositol 1,4,5,6-tetrakisphosphate. ATP + D-myo-Inositol 1,4,5-trisphosphate <=> ADP + 1D-myo-Inositol 1,4,5,6-tetrakisphosphate (R05800, EC 2.7.1.151). Catalysed by inositol-polyphosphate multikinase: Ipk2.
  1D-myo-Inositol 1,4,5,6-tetrakisphosphate => 1D-myo-Inositol 1,3,4,5,6-pentakisphosphate. ATP + 1D-myo-Inositol 1,4,5,6-tetrakisphosphate <=> ADP + 1D-myo-Inositol 1,3,4,5,6-pentakisphosphate (R05801, EC 2.7.1.151). Catalysed by inositol-polyphosphate multikinase: Ipk2.
  1-Phosphatidyl-D-myo-inositol 4,5-bisphosphate => 1-Phosphatidyl-1D-myo-inositol 4-phosphate. 1-Phosphatidyl-D-myo-inositol 4,5-bisphosphate + H2O <=> 1-Phosphatidyl-1D-myo-inositol 4-phosphate + Orthophosphate (R04404, EC 3.1.3.36). Catalysed by inositol polyphosphate 5-phosphatase INPP5B/F: Ocrl (111674803); inositol polyphosphate 5-phosphatase INPP5E: INPP5E (111677545); synaptojanin: Synj (111682521).
  1-Phosphatidyl-1D-myo-inositol 4-phosphate => 1-Phosphatidyl-1D-myo-inositol 3,4-bisphosphate. ATP + 1-Phosphatidyl-1D-myo-inositol 4-phosphate <=> ADP + 1-Phosphatidyl-1D-myo-inositol 3,4-bisphosphate (R05795, EC 2.7.1.154). Catalysed by phosphatidylinositol-4-phosphate 3-kinase: Pi3K68D (111684075); phosphoinositide-3-kinase regulatory subunit alpha/beta/delta: Pi3K21B (111686430).
  1-Phosphatidyl-1D-myo-inositol 3,4-bisphosphate => 1-Phosphatidyl-1D-myo-inositol 3-phosphate. D-myo-Inositol 3,4-bisphosphate + H2O <=> 1D-myo-Inositol 3-phosphate + Orthophosphate (R04372, EC 3.1.3.66). Catalysed by inositol polyphosphate-4-phosphatase: 111678913.
  1-Phosphatidyl-D-myo-inositol => 1-Phosphatidyl-1D-myo-inositol 3-phosphate. ATP + 1-Phosphatidyl-D-myo-inositol <=> ADP + 1-Phosphatidyl-1D-myo-inositol 3-phosphate (R03362, EC 2.7.1.137, 2.7.1.154). Catalysed by phosphatidylinositol 3-kinase: Pi3K59F (111677355); phosphatidylinositol-4-phosphate 3-kinase: Pi3K68D; phosphoinositide-3-kinase regulatory subunit alpha/beta/delta: Pi3K21B.
  1-Phosphatidyl-1D-myo-inositol 3-phosphate => 1-Phosphatidyl-1D-myo-inositol 3,5-bisphosphate. ATP + 1-Phosphatidyl-1D-myo-inositol 3-phosphate <=> ADP + 1-Phosphatidyl-1D-myo-inositol 3,5-bisphosphate (R05802, EC 2.7.1.150). Catalysed by 1-phosphatidylinositol-3-phosphate 5-kinase: fab1 (111677341).
  1-Phosphatidyl-1D-myo-inositol 3,5-bisphosphate => 1-Phosphatidyl-1D-myo-inositol 5-phosphate. 1-Phosphatidyl-1D-myo-inositol 3,5-bisphosphate + H2O <=> 1-Phosphatidyl-1D-myo-inositol 5-phosphate + Orthophosphate (R10928, EC 3.1.3.95). Catalysed by myotubularin-related protein 1/2: mtm (111688066); myotubularin-related protein 3/4: 111680327; myotubularin-related protein 6/7/8: Mtmr6 (111675219); myotubularin-related protein 14: EDTP (111679471).
  1-Phosphatidyl-1D-myo-inositol 5-phosphate => 1-Phosphatidyl-D-myo-inositol 4,5-bisphosphate. ATP + 1-Phosphatidyl-1D-myo-inositol 5-phosphate <=> ADP + 1-Phosphatidyl-D-myo-inositol 4,5-bisphosphate (R05803, EC 2.7.1.149). Catalysed by 1-phosphatidylinositol-5-phosphate 4-kinase: PIP4K (111678020).
  1-Phosphatidyl-D-myo-inositol 4,5-bisphosphate => Phosphatidylinositol-3,4,5-trisphosphate. ATP + 1-Phosphatidyl-D-myo-inositol 4,5-bisphosphate <=> ADP + Phosphatidylinositol-3,4,5-trisphosphate (R04545, EC 2.7.1.153). Catalysed by phosphatidylinositol-4,5-bisphosphate 3-kinase catalytic subunit alpha/beta/delta: Pi3K92E (111678878); phosphoinositide-3-kinase regulatory subunit alpha/beta/delta: Pi3K21B.
  1-Phosphatidyl-D-myo-inositol 4,5-bisphosphate => 1-Phosphatidyl-1D-myo-inositol 5-phosphate. 1-Phosphatidyl-D-myo-inositol 4,5-bisphosphate + H2O <=> 1-Phosphatidyl-1D-myo-inositol 5-phosphate + Orthophosphate (R08981, EC 3.1.3.78). Catalysed by phosphatidylinositol-4,5-bisphosphate 4-phosphatase: 111682675.
  Phosphatidylinositol-3,4,5-trisphosphate => 1-Phosphatidyl-1D-myo-inositol 3,4-bisphosphate. Phosphatidylinositol-3,4,5-trisphosphate + H2O <=> 1-Phosphatidyl-1D-myo-inositol 3,4-bisphosphate + Orthophosphate (R09827, EC 3.1.3.36). Catalysed by inositol polyphosphate 5-phosphatase INPP5B/F: Ocrl; inositol polyphosphate 5-phosphatase INPP5E: INPP5E; synaptojanin: Synj.
  1-Phosphatidyl-1D-myo-inositol 4-phosphate => 1,2-Diacyl-sn-glycerol + 1D-myo-Inositol 1,4-bisphosphate. 1-Phosphatidyl-1D-myo-inositol 4-phosphate + H2O <=> 1D-myo-Inositol 1,4-bisphosphate + 1,2-Diacyl-sn-glycerol (R10952, EC 3.1.4.11). Catalysed by phosphatidylinositol phospholipase C, gamma-1: sl; phosphatidylinositol phospholipase C, beta: norpA, Plc21C.
  1-Phosphatidyl-1D-myo-inositol 4-phosphate => 1-Phosphatidyl-D-myo-inositol. 1-Phosphatidyl-1D-myo-inositol 4-phosphate + H2O <=> 1-Phosphatidyl-D-myo-inositol + Orthophosphate (R11680, EC 3.1.3.-). Catalysed by phosphatidylinositol 4-phosphatase: 111680113; phosphatidylinositol 4-phosphatase: sp3 (111675027).
  1-Phosphatidyl-D-myo-inositol => 1-Phosphatidyl-1D-myo-inositol 5-phosphate. ATP + 1-Phosphatidyl-D-myo-inositol <=> ADP + 1-Phosphatidyl-1D-myo-inositol 5-phosphate (R10951, EC 2.7.1.150). Catalysed by 1-phosphatidylinositol-3-phosphate 5-kinase: fab1.

## Other genes on the map
  TpnC41C (111681065): troponin C [K02183]
  TpnC25D (111684184): troponin C [K02183]
  Eip63F-1 (111684756): calcium-binding protein E63-1 [K02183]
  111686717: calmodulin [K02183]
  TpnC73F (111691034): troponin C [K02183]
  Pkc53E (111684366): protein kinase C, brain isozyme isoform X1 [K02677; EC 2.7.11.13]
  Itpr (111689930): inositol 1,4,5-triphosphate receptor type 1 [K04958]
  111675326: putative inositol monophosphatase 3 [K15759; EC 3.1.3.7]
  111684370: protein kinase C, eye isozyme [K19662; EC 2.7.11.13]

The pathway described above: Phosphatidylinositol signaling system - Lucilia cuprina (Australian sheep blowfly)
KEGG pathway lcq04070
Class: Environmental Information Processing > Signal transduction
